One subsystem of Gut microbiome atlas model msp_0513, a genome-scale metabolic model of unclassified Clostridiales 5 (metagenomic species pangenome msp_0513): 13 reactions.
The model file names no subsystems; reactions are grouped by the subsystem or pathway that their identifiers have in BiGG, VMH, KEGG or MetaCyc, so a group may be only a fragment of its pathway.

- NADPH + H+ + Glycerone-phosphate => NADP + Glycerol-3-phosphate in the cytosol. sn-Glycerol-3-phosphate:NADP+ 2-oxidoreductase (EC 1.1.1.261, 1.1.1.94), no gene assigned.
- CTP + Glycerol-3-phosphate <=> PPi + CDPglycerol in the cytosol. CTP:sn-glycerol-3-phosphate cytidylyltransferase (EC 2.7.7.39), no gene assigned.
- Glycerol-3-phosphate + CDP-diacylglycerol => CMP + Phosphatidylglycerophosphate in the cytosol. CDPdiacylglycerol:sn-glycerol-3-phosphate 3-phosphatidyltransferase (EC 2.7.8.5), no gene assigned.
- H2O + Phosphatidylglycerophosphate => Phosphate + H+ + Phosphatidylglycerol in the cytosol. Phosphatidylglycerophosphate phosphohydrolase (EC 3.1.3.27), no gene assigned.
- CDP-diacylglycerol + Phosphatidylglycerol => CMP + Cardiolipin in the cytosol. rxn06081 (EC 2.7.8.-), no gene assigned.
- 2 Phosphatidylglycerol <=> Glycerol + Cardiolipin in the cytosol. cardiolipin synthase (EC 2.7.8.-), no gene assigned.
- H2O + Glycerophosphocholine => Glycerol-3-phosphate + Choline in the cytosol. sn-Glycero-3-phosphocholine glycerophosphohydrolase (EC 3.1.4.2, 3.1.4.46), no gene assigned.
- H2O + Glycerophosphoethanolamine => Glycerol-3-phosphate + Aminoethanol in the cytosol. sn-Glycero-3-phosphoethanolamine glycerophosphohydrolase (EC 3.1.4.2, 3.1.4.46), no gene assigned.
- CTP + 1,2-diacyl-sn-glycerol 3-phosphate <=> PPi + CDP-diacylglycerol in the cytosol. CTP:phosphatidate cytidyltransferase (EC 2.7.7.41), no gene assigned.
- NADPH + H+ + Acylglycerone phosphate => NADP + 1-Acyl-sn-glycerol 3-phosphate in the cytosol. rxn06233 (EC 1.1.1.101), no gene assigned.
- S-Adenosyl-homocysteine + H+ + Lecithin => S-Adenosyl-L-methionine + Phosphatidyl-N-dimethylethanolamine in the cytosol. S-Adenosyl-L-methionine:phosphatidyl-N-methylethanolamine (EC 2.1.1.71), no gene assigned.
- S-Adenosyl-L-methionine + Phosphatidylethanolamine => S-Adenosyl-homocysteine + H+ + Phosphatidyl-N-methylethanolamine in the cytosol. S-Adenosyl-L-methionine:phosphatidylethanolamine N-methyltransferase (EC 2.1.1.17), no gene assigned.
- S-Adenosyl-L-methionine + Phosphatidyl-N-methylethanolamine <=> S-Adenosyl-homocysteine + Phosphatidyl-N-dimethylethanolamine in the cytosol. S-Adenosyl-L-methionine:phosphatidyl-N-methylethanolamine (EC 2.1.1.71), no gene assigned.

Subsystem: Glycerophospholipid metabolism